MapMan bin: Protein homeostasis > ubiquitin-proteasome system > ubiquitin-fold protein conjugation > RUB/NEDD8 conjugation (neddylation) > RUB ligase E3 activities > RUB ligase E3 protein (RBX1)
Species: Malus domestica
Database: MapMan bin assignment (PLAZA 5.0)
Identifier: 19.2.2.3.4.1
Parent bin: Protein homeostasis > ubiquitin-proteasome system > ubiquitin-fold protein conjugation > RUB/NEDD8 conjugation (neddylation) > RUB ligase E3 activities

Genes assigned to this bin (3):
- MD07G1125100
- MD02G1196400
- MD02G1195900
